Organism: Erigeron canadensis
Source: MapMan bin assignment (PLAZA 5.0)

Genes assigned to this bin (7):
ECA240G3489, ECA238G3392, ECA240G2206, ECA246G3937, ECA246G2067, ECA246G3183, ECA233G6088

MapMan bin: Chromatin organisation > post-translational histone modification > histone lysine methylation > class-II histone methyltransferase (ASH)
Identifier: 12.3.3.3
Parent bin: Chromatin organisation > post-translational histone modification > histone lysine methylation
